superpathway of cytosolic glycolysis (plants), pyruvate dehydrogenase and TCA cycle

Organism: Arabidopsis lyrata
Source: AlyrataCyc enzyme list, placed on PMN pathways by enzyme name (computationally predicted pathway/genome database)

Identifier: PWY-5464
Pathway class: Generation of Precursor Metabolites and Energy
Sub-pathways: TCA cycle II (plants and fungi); glycolysis IV (plant cytosol); pyruvate decarboxylation to acetyl CoA
Linked pathways: β-D-fructofuranose 6-phosphate -> sucrose degradation III (sucrose invertase)
Expected taxonomic range: Viridiplantae
Evidence in the reference record: author statement, experimental
References: PMID 16798850

Summary (from the reference record of this pathway):
The glycolysis pathway represented here is also known as the 'Embden-Meyerhof-Parnas pathway'. First identified in yeast cells and mammalian tissue, it is now also seen as the 'central' metabolic pathway in plants, and can be found, if at least in part, in all organisms. Glycolysis has evolved as a catabolic anaerobic pathway that fulfills two essential functions: i) it oxidizes hexoses to generate ATP, reductants and pyruvate, and ii) it is an amphibolic pathway (pathway that involves both catabolism and anabolism) because it can reversibly produce hexoses from various low-molecular weight molecules. The ultimate purpose of the pathway is to convert carbon in its reduced form in storage carbohydrates (e.g. glycogen, starch and simpler carbohydrates such as sucrose, D-glucose and D-galactose). In plants, glycolysis is the predominant pathway fueling respiration (see TCA cycle) because, unlike animal mitochondria, plant mitochondria rarely respire fatty acids. In plants, this pathway occurs in two different subcellular locations: the cytosol and plastids, which are the sites of sucrose degradation III and starch degradation II, respectively. Whereas the plastidic glycolysis pathway (see glycolysis I) is identical to the conventional microbial glycolysis, the cytosolic pathway (i.e. this pathway) is slightly modified. These pathways can interact with one another though the action of highly selective transporters present in the inner plastid envelope. In chloroplasts in the dark, as well as in plastids of non-photosynthetic tissues, the primary function of glycolysis I is the degradation of starch to generate carbon skeletons, reductants and ATP for anabolic pathways such as that of fatty acid biosynthesis initiation I via acetyl-CoA biosynthesis (from pyruvate). In the cytosol, the same products are generated from the degradation of sucrose. The pathway starts with β-D-glucose-6-phosphate, which is made available from a variety of sources (in the plant plastids, it results from starch degradation II). The first committed step of glycolysis is the reversible conversion of β-D-glucose-6-phosphate into D-fructose-6-phosphate by an hexose phosphate isomerase, which changes the pyranose configuration of glucose into the furanose configuration of fructose. The second step is catalyzed by a phosphofructokinase in the presence of ATP; this step is irreversible (in the cytosol of plants, see sucrose degradation III, an alternative enzyme uses diphosphate instead of ATP). The third step is catalyzed by an aldolase which cleaves fructose-1,6-bisphosphate into interconvertable (they are keto-enol tautomers) two three-carbon fragments: D-glyceraldehyde-3-phosphate and dihydroxyacetone phosphate. The interconversion of these tautomers is facilitated by a triose phosphate isomerase. The following reaction, which adds one phosphate residue to D-glyceraldehyde-3-phosphate to form 1,3-bisphospho-D-glycerate, is freely reversible and requires NAD+ and phosphate. The next step releases one molecule of ATP during the conversion of 1,3-bisphospho-D-glycerate into 3-phospho-D-glycerate by a Mg2+-dependent glyceraldehyde-3-phosphate kinase. The next step requires little energy change and leads to the reversible transfer of a phosphate group from the 3- to the 2-hydroxyl group of glycerate, leading to the formation of 2-phospho-D-glycerate. The removal of a molecule of water by an enolase in the presence of Mg2+ converts 2-phospho-D-glycerate into phosphoenolpyruvate. The final step of glycolysis involves the ketolization of phosphoenolpyruvate to pyruvate by a pyruvate kinase, leading to the release of a molecule of ATP. In the cytosol, there are two alternative reactions to the plastidic pathway: EC 2.7.1.90 and EC 1.2.1.9. The former represents an alternative to EC 2.7.1.11; this reaction utilizes diphosphate rather than ATP to convert D-fructose-6-phosphate to fructose-1,6-bisphosphate. The plant cytosol lacks soluble inorganic alkaline pyrophosphatases (PPiases) and, consequently, contains higher concentrations of diphosphate (up to 0.3 mM ). It has been proposed that the utilization of pyrophosphate rather than that of ATP in glycolysis is favored under nutritional Pi deprivation or oxygen deficiency [PMID 15012287]. The latter reaction, EC 1.2.1.9, provides a bypass between D-glyceraldehyde-3-phosphate and 3-phospho-D-glycerate, which allows for their conversion without phosphorylation by a non-phosphorylating glyceraldehyde 3-P dehydrogenase [PMID 15012287, 16927206]. This reaction produces NADPH but not ATP. The overall process, which requires the initial investment of one molecule of ATP to produce fructose-1,6-bisphosphate, yields four molecules of ATP and two molecules of NADH for every molecule of hexose fed to the system. The fate of the final product of glycolysis, pyruvate, depends on the state of the oxygen supply and can be consumed, for example, by the TCA cycle via the formation acetyl-CoA in aerobic conditions, or degraded to ethanol or lactate under anaerobic conditions (see sucrose degradation to ethanol and lactate (anaerobic)).

Reaction steps:
[glycolysis IV (plant cytosol)]
1. ATP + β-D-fructofuranose 6-phosphate => H+ + ADP + β-D-fructofuranose 1,6-bisphosphate (EC 2.7.1.11; 6PFRUCTPHOS-RXN)
   enzyme: 6-phosphofructokinase, encoded by AL1G55010, AL5G44590, AL1G16740, AL1G32320, AL4G12000, AL8G32450, AL8G38310, AL7G23240, AL7G18880, AL7G25120, AL7G26680
2. β-D-fructofuranose 6-phosphate + diphosphate => H+ + phosphate + β-D-fructofuranose 1,6-bisphosphate (EC 2.7.1.90; 2.7.1.90-RXN)
   enzyme: diphosphate:fructose-6-phosphate 1-phosphotransferase, encoded by AL1G33980, AL2G36690
3. β-D-fructofuranose 1,6-bisphosphate <=> glycerone phosphate + D-glyceraldehyde 3-phosphate (EC 4.1.2.13; F16ALDOLASE-RXN)
   enzyme: fructose-bisphosphate aldolase, encoded by AL6G13200, AL7G26380, AL7G26400, AL4G10470, AL4G32640, AL5G33720, AL5G10090, AL7G10870
   follows step 1
4. glycerone phosphate <=> D-glyceraldehyde 3-phosphate (EC 5.3.1.1; TRIOSEPISOMERIZATION-RXN)
   enzyme: triose-phosphate isomerase, encoded by AL4G10260, AL5G36590
5. D-glyceraldehyde 3-phosphate + phosphate + NAD+ <=> H+ + 3-phospho-D-glyceroyl phosphate + NADH (EC 1.2.1.12; GAPOXNPHOSPHN-RXN)
   enzyme: glyceraldehyde-3-phosphate dehydrogenase, encoded by AL3G14020, AL1G24540, AL5G15490, AL2G40170, AL1G51430, AL1G28420, AL1G25200
   follows step 3
6. 3-phospho-D-glyceroyl phosphate + ADP <=> 3-phospho-D-glycerate + ATP (EC 2.7.2.3; PHOSGLYPHOS-RXN)
   enzyme: phosphoglycerate kinase, encoded by AL3G24470, AL1G64500, AL2G40190
7. D-glyceraldehyde 3-phosphate + NADP+ + H2O => 2 H+ + 3-phospho-D-glycerate + NADPH (EC 1.2.1.9; 1.2.1.9-RXN)
   enzyme: NADP-dependent glyceraldehyde-3-phosphate dehydrogenase, encoded by AL4G14600
   follows step 4
8. 3-phospho-D-glycerate <=> 2-phospho-D-glycerate (EC 5.4.2.12; 3PGAREARR-RXN)
   enzyme: 2,3-bisphosphoglycerate-independent phosphoglycerate mutase, encoded by AL6G43080, AL5G20480, AL3G19560, AL1G20330
   follows step 6
9. 2-phospho-D-glycerate <=> phosphoenolpyruvate + H2O (EC 4.2.1.11; 2PGADEHYDRAT-RXN)
   enzyme: enolase, encoded by AL5G33760, AL4G24270, AL2G33880, AL5G10850, AL4G32710, AL7G40930
10. H+ + phosphoenolpyruvate + ADP => pyruvate + ATP (EC 2.7.1.40; PEPDEPHOS-RXN)
   enzyme: pyruvate kinase, encoded by AL5G36880, AL5G28870, AL5G37100, AL6G19300, AL3G13960, AL1G46670, AL3G37350, AL5G33800, AL8G28880, AL8G32000, AL4G32750, AL8G40830, AL8G27420, AL8G13254, AL8G21750, AL7G26570
[pyruvate decarboxylation to acetyl CoA]
11. coenzyme A + a [pyruvate dehydrogenase E2 protein] N6-S-acetyldihydrolipoyl-L-lysine => acetyl-CoA + a [pyruvate dehydrogenase E2 protein] N6-dihydrolipoyl-L-lysine (EC 2.3.1.12; RXN0-1133)
   enzyme: lipoate acetyltransferase, encoded by AL6G28870, AL3G26110, AL5G32790, AL1G48990, AL5G14500, AL1G62950
   follows step 13
12. a [pyruvate dehydrogenase E2 protein] N6-dihydrolipoyl-L-lysine + NAD+ => a [pyruvate dehydrogenase E2 protein] N6-lipoyl-L-lysine + NADH + H+ (EC 1.8.1.4; RXN0-1132)
   enzyme: dihydrolipoamide dehydrogenase, encoded by AL7G38960, AL3G29930, AL3G30280
13. pyruvate + a [pyruvate dehydrogenase E2 protein] N6-lipoyl-L-lysine + H+ => a [pyruvate dehydrogenase E2 protein] N6-S-acetyldihydrolipoyl-L-lysine + CO2 (EC 1.2.4.1; RXN0-1134)
   enzyme: pyruvate:[dihydrolipoyllysine-residue acetyltransferase]-lipoyllysine 2-oxidoreductase, encoded by AL1G44020, AL2G16840, AL2G29330, AL1G11430, AL4G30570, AL2G16850, AL1G38010, AL8G25020
[TCA cycle II (plants and fungi)]
14. fumarate + H2O <=> (S)-malate (EC 4.2.1.2; FUMHYDR-RXN)
   enzyme: fumarase C, encoded by AL4G47080, AL8G25140
   follows step 22
15. (S)-malate + NAD+ <=> oxaloacetate + NADH + H+ (EC 1.1.1.37; MALATE-DEH-RXN)
   enzyme: malate dehydrogenase, encoded by AL6G37810, AL6G22390, AL6G52860, AL6G20090, AL3G48320, AL3G27360, AL3G45400, AL5G26750, AL2G41810, AL1G14020, AL8G34430, AL1G61640, AL4G12310, AL8G17050, AL8G32550
16. acetyl-CoA + H2O + oxaloacetate => citrate + coenzyme A + H+ (EC 2.3.3.3, 2.3.3.16, 2.3.3.1; CITSYN-RXN)
   enzyme: citrate synthase, encoded by AL5G42300, AL5G40520, AL4G43330, AL5G40510, AL4G41400
17. citrate <=> cis-aconitate + H2O (EC 4.2.1.3; ACONITATEDEHYDR-RXN)
   enzyme: aconitase, encoded by AL7G25860, AL7G44430, AL3G43150, AL3G43220, AL8G30420, AL7G15240
18. cis-aconitate + H2O <=> D-threo-isocitrate (EC 4.2.1.3; ACONITATEHYDR-RXN)
   enzyme: aconitase, encoded by AL7G25860, AL7G44430, AL3G43150, AL3G43220, AL8G30420, AL7G15240
19. NAD+ + D-threo-isocitrate => 2-oxoglutarate + NADH + CO2 (EC 1.1.1.286, 1.1.1.41; ISOCITRATE-DEHYDROGENASE-NAD+-RXN)
   enzyme: isocitrate dehydrogenase, encoded by AL6G12610, AL3G21040, AL6G25350, AL3G49980, AL1G64560, AL2G23385, AL2G23420, AL1G46730, AL1G49490, AL7G15910, AL7G15490
20. 2-oxoglutarate + coenzyme A + NAD+ => succinyl-CoA + CO2 + NADH (EC 1.2.1.105; 2OXOGLUTARATEDEH-RXN)
   no enzyme is linked to this step in the database
21. succinyl-CoA + ADP + phosphate <=> succinate + coenzyme A + ATP (EC 6.2.1.5; SUCCCOASYN-RXN)
   enzyme: succinyl-CoA synthetase, encoded by AL6G18700, AL6G34470, AL3G53400
22. an electron-transfer quinone + succinate [in] <=> an electron-transfer quinol + fumarate [in] (EC 1.3.5.1; RXN-14971; location: inner membrane (sensu Gram-negative Bacteria))
   enzyme: succinate dehydrogenase, encoded by AL3G51730, AL455U10030, AL4G45920, AL4G45690, AL5G27130, AL5G16710, AL1G18910, AL8G44700, AL1G53710, AL8G42670, AL7G49090, AL6G20010

Genes (131): AL1G55010, AL5G44590, AL1G16740, AL1G32320, AL4G12000, AL8G32450, AL8G38310, AL7G23240, AL7G18880, AL7G25120, AL7G26680, AL1G33980, AL2G36690, AL6G13200, AL7G26380, AL7G26400, AL4G10470, AL4G32640, AL5G33720, AL5G10090, AL7G10870, AL4G10260, AL5G36590, AL3G14020, AL1G24540, AL5G15490, AL2G40170, AL1G51430, AL1G28420, AL1G25200, AL3G24470, AL1G64500, AL2G40190, AL4G14600, AL6G43080, AL5G20480, AL3G19560, AL1G20330, AL5G33760, AL4G24270, AL2G33880, AL5G10850, AL4G32710, AL7G40930, AL5G36880, AL5G28870, AL5G37100, AL6G19300, AL3G13960, AL1G46670, AL3G37350, AL5G33800, AL8G28880, AL8G32000, AL4G32750, AL8G40830, AL8G27420, AL8G13254, AL8G21750, AL7G26570, AL6G28870, AL3G26110, AL5G32790, AL1G48990, AL5G14500, AL1G62950, AL7G38960, AL3G29930, AL3G30280, AL1G44020, AL2G16840, AL2G29330, AL1G11430, AL4G30570, AL2G16850, AL1G38010, AL8G25020, AL4G47080, AL8G25140, AL6G37810, AL6G22390, AL6G52860, AL6G20090, AL3G48320, AL3G27360, AL3G45400, AL5G26750, AL2G41810, AL1G14020, AL8G34430, AL1G61640, AL4G12310, AL8G17050, AL8G32550, AL5G42300, AL5G40520, AL4G43330, AL5G40510, AL4G41400, AL7G25860, AL7G44430, AL3G43150, AL3G43220, AL8G30420, AL7G15240, AL6G12610, AL3G21040, AL6G25350, AL3G49980, AL1G64560, AL2G23385, AL2G23420, AL1G46730, AL1G49490, AL7G15910, AL7G15490, AL6G18700, AL6G34470, AL3G53400, AL3G51730, AL455U10030, AL4G45920, AL4G45690, AL5G27130, AL5G16710, AL1G18910, AL8G44700, AL1G53710, AL8G42670, AL7G49090, AL6G20010
